Disease: diffuse midline glioma, H3 K27-altered
Species: Mus musculus
Database: Rat Genome Database disease ontology annotations
Description: A histone mutated tumor that is characterized by loss of histone H3 p.K28me3 (K27me3) methylation and located throughout the midline structures of the central nervous system. Methylation loss may be due to p.K28M (K27M) mutation in one of the histone H3 isoforms (H3.1, H3.2, or H3.3), overexpression of EZHIP, or mutation of the EGFR gene.
Identifier: DOID:0080684
Parent terms: is a high grade glioma
Evidence codes: ISO sequence orthology

Genes annotated directly (33):
- Acvr1 (activin A receptor, type 1): ISO from ClinVar PMID:19085907
- Asxl1 (ASXL transcriptional regulator 1): ISO from ClinVar PMID:20880116
- Atm (ataxia telangiectasia mutated): ISO from ClinVar PMID:25741868
- Atrx (ATRX, chromatin remodeler): ISO from ClinVar PMID:21666679
- Cdh1 (cadherin 1): ISO from ClinVar PMID:25741868
- Chek2 (checkpoint kinase 2): ISO from ClinVar PMID:25741868
- Dicer1 (dicer 1, ribonuclease type III): ISO from ClinVar PMID:24728327
- Egfr (epidermal growth factor receptor): ISO from ClinVar PMID:25741868
- Eif1ax (eukaryotic translation initiation factor 1A, X-linked): ISO from ClinVar PMID:27993330
- Fgfr1 (fibroblast growth factor receptor 1): ISO from ClinVar PMID:24880341
- Frg1 (FSHD region gene 1): ISO from ClinVar PMID:27571888
- Idh1 (isocitrate dehydrogenase 1 (NADP+), soluble): ISO from ClinVar PMID:25741868
- Kit (Kit proto-oncogene receptor tyrosine kinase): ISO from ClinVar PMID:19865100
- Lztr1 (leucine-zipper-like transcriptional regulator, 1): ISO from ClinVar PMID:17576681
- Max (Max protein): ISO from ClinVar PMID:11031250
- Msh3 (mutS homolog 3): ISO from ClinVar PMID:25741868
- Mutyh (mutY DNA glycosylase): ISO from ClinVar PMID:12606733
- Nbn (nibrin): ISO from ClinVar PMID:25741868
- Nf1 (neurofibromin 1): ISO from ClinVar PMID:15060124
- Notch1 (notch 1): ISO from ClinVar PMID:22006338
- Nras (Nras proto-oncogene, GTPase): ISO from ClinVar PMID:12727991
- Palb2 (partner and localizer of BRCA2): ISO from ClinVar PMID:25085752
- Pdgfra (platelet derived growth factor receptor, alpha polypeptide): ISO from ClinVar PMID:24705251
- Pik3ca (phosphatidylinositol-4,5-bisphosphate 3-kinase catalytic subunit alpha): ISO from ClinVar PMID:15016963
- Pik3r1 (phosphoinositide-3-kinase regulatory subunit 1): ISO from ClinVar PMID:19962665
- Pole (polymerase (DNA directed), epsilon): ISO from ClinVar PMID:25741868
- Ptch2 (patched 2): ISO from ClinVar PMID:25741868
- Pten (phosphatase and tensin homolog): ISO from ClinVar PMID:24705250
- Ptpn11 (protein tyrosine phosphatase, non-receptor type 11): ISO from ClinVar PMID:11992261
- Sdha (succinate dehydrogenase complex, subunit A, flavoprotein (Fp)): ISO from ClinVar PMID:1492653
- Tert (telomerase reverse transcriptase): ISO from ClinVar PMID:23348503
- Trp53 (transformation related protein 53): ISO from ClinVar PMID:10411893
- Vhl (von Hippel-Lindau tumor suppressor): ISO from ClinVar PMID:10102622
